# Protein export - Halomonas sp. R57-5
KEGG pathway ham03060
Organism: Halomonas sp. R57-5 (Prokaryotes > Bacteria > other Gammaproteobacteria > Halomonas)
Genes are placed on KEGG's reference pathway by orthology. The organism may not use every step.
Class: Genetic Information Processing > Folding, sorting and degradation

The protein export is the active transport of proteins from the cytoplasm to the exterior of the cell, or to the periplasmic compartment in Gram-negative bacteria. The sec dependent pathway is the general protein export system that transports newly synthesized proteins into or across the cell membrane. The translocation channel is formed from a conserved trimeric membrane protein complex, called the Sec61/SecY complex. The twin-arginine translocation (Tat) pathway is another protein transport system that transports folded proteins in bacteria, archaea, and chloroplasts. Many Tat systems comprise three functionally different membrane proteins, TatA, TatB, and TatC, but TatA and TatE seem to have overlapping functions, with TatA having by far the more important role.

## Genes
HALO4360: Protein translocase subunit SecY [K03076]
HALO4393: Protein translocase subunit SecE [K03073]
HALO4205: Protein-export membrane protein SecG [K03075]
HALO3929: Protein translocase subunit SecD [K03072]
HALO3930: Protein-export membrane protein SecF [K03074]
HALO3928: Preprotein translocase subunit YajC [K03210]
HALO4530: Membrane protein insertase YidC [K03217]
HALO2917: Protein translocase subunit SecA [K03070; EC 7.4.2.8]
HALO4495: Protein-export protein SecB [K03071]
HALO4120: Signal recognition particle protein-Fifty-four homolog [K03106; EC 3.6.5.4]
HALO4091: Signal recognition particle receptor FtsY [K03110]
HALO1040: Sec-independent protein translocase protein TatA [K03116]
HALO1039: Sec-independent protein translocase protein TatB [K03117]
HALO1038: Sec-independent protein translocase protein TatC [K03118]
HALO2853: Peptidase S26A, signal peptidase I [K03100; EC 3.4.21.89]
HALO0913: Lipoprotein signal peptidase [K03101; EC 3.4.23.36]
HALO0207: Lipoprotein signal peptidase [K03101; EC 3.4.23.36]
